Pafah1b2
Organism: Mus musculus (translated from human by orthology)
Evidence: text mining, prediction, high-throughput screens or automatic expansion of pathway diagrams; not curated as such by hand
Identifier: Q61206
Protein name: Platelet-activating factor acetylhydrolase IB subunit alpha2

Text-mined or predicted regulation:
Egf (Pro-epidermal growth factor) acts on Pafah1b2 [BEL-Large-Corpus; PMID 17081983]
Transcription factors without a cited paper, each regulates transcription of Pafah1b2: Ctcf, E2f4, Egr1, Fos, Foxa1, Mitf, Stat1, Tfap2c, Znf263 [PAZAR, DoRothEA confidence D]; Ets1 [HOCOMOCO, JASPAR, PAZAR, DoRothEA confidence C]; Gabpa [ENCODE-proximal]
Phosphorylation at Ser6 by Egf [BEL-Large-Corpus; PMID 17081983]